# Lysine degradation - Chromobacterium violaceum
KEGG pathway cvi00310
Organism: Chromobacterium violaceum (Prokaryotes > Bacteria > Betaproteobacteria > Chromobacterium)
Genes are placed on KEGG's reference pathway by orthology. The organism may not use every step.
Class: Metabolism > Amino acid metabolism

[Reactions]
5-Oxopentanoate <=> Glutarate. 5-Oxopentanoate + NAD+ + H2O <=> Glutarate + NADH + H+ (R02401, EC 1.2.1.20). Catalysed by succinate-semialdehyde dehydrogenase / glutarate-semialdehyde dehydrogenase: gabD (CV_3927).
Glutarate => Glutaryl-CoA. Glutarate + Succinyl-CoA <=> Glutaryl-CoA + Succinate (R13035, EC 2.8.3.-). Catalysed by glutaryl-CoA transferase: CV_3917.
Glutaryl-CoA => Crotonoyl-CoA. Glutaryl-CoA + Electron-transferring flavoprotein <=> Crotonoyl-CoA + Reduced electron-transferring flavoprotein + CO2 (R02488, EC 1.3.8.6). Catalysed by glutaryl-CoA dehydrogenase: CV_3918.
Acetoacetyl-CoA => Acetyl-CoA. 2 Acetyl-CoA <=> CoA + Acetoacetyl-CoA (R00238, EC 2.3.1.9). Catalysed by acetyl-CoA C-acetyltransferase: atoB (CV_2088), phaA (CV_2790).
[Dihydrolipoyllysine-residue succinyltransferase] S-glutaryldihydrolipoyllysine => Glutaryl-CoA. Glutaryl-CoA + Enzyme N6-(dihydrolipoyl)lysine <=> CoA + [Dihydrolipoyllysine-residue succinyltransferase] S-glutaryldihydrolipoyllysine (R02571, EC 2.3.1.61). Catalysed by 2-oxoglutarate dehydrogenase E2 component (dihydrolipoamide succinyltransferase): sucB (CV_1072).
Enzyme N6-(dihydrolipoyl)lysine => Enzyme N6-(lipoyl)lysine. Enzyme N6-(dihydrolipoyl)lysine + NAD+ <=> Enzyme N6-(lipoyl)lysine + NADH + H+ (R07618, EC 1.8.1.4). Catalysed by dihydrolipoyl dehydrogenase: lpdA1 (CV_0528), lpdA2 (CV_1074), CV_2037.

[Compounds on the reference map, across all species]
Acetyl-CoA; 2-Oxoglutarate; Glycine; Succinate; L-Lysine; Thiamin diphosphate; Butanoyl-CoA; Acetoacetate; 2-Oxoadipate; Acetoacetyl-CoA; L-Pipecolate; 5-Aminopentanoate; N6-(L-1,3-Dicarboxypropyl)-L-lysine; (S)-2,3,4,5-Tetrahydropyridine-2-carboxylate; Carnitine; Glutarate; Glutaryl-CoA; D-Lysine; Crotonoyl-CoA; L-2-Aminoadipate; 5-Aminopentanamide; (R)-2-Hydroxyglutarate; (3S)-3,6-Diaminohexanoate; (S)-3-Hydroxybutanoyl-CoA; 4-Trimethylammoniobutanal; 4-Trimethylammoniobutanoate; (3S,5S)-3,5-Diaminohexanoate; Procollagen 5-hydroxy-L-lysine; (3S)-3-Hydroxy-N6,N6,N6-trimethyl-L-lysine; Cadaverine; Protein lysine; N6-Acetyl-L-lysine; 5-Acetamidopentanoate; (S)-2-Hydroxyglutarate; 6-Amino-2-oxohexanoate; 5-Oxopentanoate; 5-Phosphooxy-L-lysine; (S)-5-Amino-3-oxohexanoic acid; N6,N6,N6-Trimethyl-L-lysine; D-Lysopine; L-2-Aminoadipate 6-semialdehyde; Delta1-Piperideine-2-carboxylate; 5-(D-Galactosyloxy)-L-lysine-procollagen; (2R,5S)-2,5-Diaminohexanoate; L-3-Aminobutyryl-CoA; Protein N6-methyl-L-lysine; Protein N6,N6-dimethyl-L-lysine; Protein N6,N6,N6-trimethyl-L-lysine; 6-Acetamido-2-oxohexanoate; 2-Amino-5-oxohexanoate; [Dihydrolipoyllysine-residue succinyltransferase] S-glutaryldihydrolipoyllysine; 5-Aminopentanal; Enzyme N6-(lipoyl)lysine; Enzyme N6-(dihydrolipoyl)lysine; L-Hydroxylysine; 4-Carboxy-1-hydroxybutyryl-ThPP

[Related pathways]
Citrate cycle (TCA cycle); Lysine biosynthesis; Biotin metabolism
